Glutamine biosynthesis in Desulforapulum autotrophicum HRM2

Genome GCF_000020365.1 (Thermodesulfobacteriota); 6 of 6 orthologous groups present.

- GdhA, Glutamate dehydrogenase (COG0334; EC 1.4.1.2;EC 1.4.1.4): HRM2_RS01600 (WP_012662697.1, 449 aa)
- GlnA, Glutamine synthetase (COG0174; EC 6.3.1.2): HRM2_RS03305 (WP_012663044.1, 470 aa), HRM2_RS22565 (WP_015906344.1, 442 aa)
- GltB1, Glutamate synthase domain 1 (COG0067; EC 1.4.1.13): HRM2_RS15970 (WP_015905077.1, 1487 aa), HRM2_RS23640 (WP_015906539.1, 376 aa)
- GltB2, Glutamate synthase domain 2 (COG0069; EC 1.4.1.13): HRM2_RS15970 (WP_015905077.1, 1487 aa), HRM2_RS19640 (WP_015905782.1, 509 aa), HRM2_RS23635 (WP_015906538.1, 544 aa)
- GltB3, Glutamate synthase domain 3 (COG0070; EC 1.4.1.13): HRM2_RS15970 (WP_015905077.1, 1487 aa), HRM2_RS23630 (WP_015906537.1, 777 aa)
- GltD, NADPH-dependent glutamate synthase small chain (COG0493; EC 1.4.1.13): HRM2_RS01590 (WP_012662695.1, 678 aa), HRM2_RS03430 (WP_012663069.1, 774 aa), HRM2_RS04320 (WP_041273044.1, 470 aa), HRM2_RS08405 (WP_015903584.1, 689 aa), HRM2_RS10945 (WP_015904077.1, 1482 aa), HRM2_RS11270 (WP_232364256.1, 1159 aa), HRM2_RS13165 (WP_015904516.1, 659 aa), HRM2_RS15245 (WP_015904934.1, 1487 aa), HRM2_RS15855 (WP_015905054.1, 690 aa), HRM2_RS15975 (WP_015905078.1, 476 aa), HRM2_RS21080 (WP_041273411.1, 578 aa), HRM2_RS23630 (WP_015906537.1, 777 aa)
